# Glycoside Hydrolase family GH43_29

CAZy family.
Mechanism: Inverting e
Clan: GH-F
3D Structure Status: 5-fold β-propeller
Catalytic Nucleophile/Base: Asp
Catalytic Proton Donor: Glu
Note: Many members have been assigned to subfamilies as described by Mewis et al. (2016) Appl. Environm. Microbiol. 82:1686-1692 (PMID: 26729713).

Activities (name, then the residues and bonds around the reacting bond, then the reactant):
EC 3.2.1.37: xylan exo-b-1,4-xylosidase [bDXylp 1,4 bDXylp 1,4 bDXylp H2O
EC 3.2.1.55: a-L-arabinofuranosidase [aLAraf 1,X alcohol H2O
EC 3.2.1.-: arabinan exo-a-1,2-L-arabinofuranosidase [aLAraf 1,2 aLAraf 1,5 aLAraf H2O
EC 3.2.1.-: arabinan exo-a-1,3-L-arabinofuranosidase [aLAraf 1,3 aLAraf 1,5 aLAraf H2O
EC 3.2.1.-: b-D-xylosidase [bDXylp 1,X alcohol H2O
Characterized enzymes:
bifunctional β-xylosidase / α-L-arabinofuranosidase (AxB8; Cthe_2196), EC 3.2.1.37, 3.2.1.55 - Acetivibrio thermocellus ATCC 27405; GenBank ABN53398.1; UniProt A3DHG9
α-L-arabinofuranosidase (BACINT_02766), EC 3.2.1.55 - Bacteroides intestinalis DSM 17393; GenBank EDV03640.1
double substituted xylan/arabinan α-L-arabinofuranosidase (Xynd_6; BoAbf43C; Bovatus_03720) (Abf43C), EC 3.2.1.55 - Bacteroides ovatus ATCC 8483; GenBank ALJ48325.1
α-L-arabinofuranosidase (Xynd_7; BoAbf43E; Bovatus_03732) (weak activity) (Abf43E), EC 3.2.1.55 - Bacteroides ovatus ATCC 8483; GenBank ALJ48337.1
α-1,2-L-arabinofuranosidase 43D (BtAbf43D; BT0369; BT_0369) (Abf43D), EC 3.2.1.55, 3.2.1.- - Bacteroides thetaiotaomicron VPI-5482; GenBank AAO75476.1; UniProt Q8AAU5
α-1,3-L-arabinofuranosidase (HypAA; BLLJ_0213), EC 3.2.1.- - Bifidobacterium longum subsp. longum JCM 1217; GenBank BAJ65883.1
α-L-arabinofuranosidase (Xsa43E;bpr_I2319), EC 3.2.1.37, 3.2.1.55 - Butyrivibrio proteoclasticus B316; GenBank ADL35052.1; UniProt E0RYY0; PDB 4NOV
α-1,2-L-arabinofuranosidase 43A (CjAbf43A; CJA_3018) (arabinan-specific) (Abf43A=Gly43N), EC 3.2.1.- - Cellvibrio japonicus Ueda107; GenBank ACE83886.1; UniProt B3PD60; PDB 3QED, 3QEE, 3QEF
β-D-xylosidase (Pedsa_2569), EC 3.2.1.- - Pseudopedobacter saltans DSM 12145; GenBank ADY53113.1; PDB 8HCJ, 9X3M
β-xylosidase (Ccel_1231), EC 3.2.1.37 - Ruminiclostridium cellulolyticum H10; GenBank ACL75587.1; UniProt B8I0L2
bifunctional β-xylosidase / α-L-arabinofuranosidase (Ccel_1235), EC 3.2.1.37, 3.2.1.55 - Ruminiclostridium cellulolyticum H10; GenBank ACL75591.1; UniProt B8I0L6
α-1,3-L-arabinofuranosidase (XeHypAA; XCV2728), EC 3.2.1.- - Xanthomonas euvesicatoria pv. vesicatoria str. 85-10; GenBank CAJ24407.1; UniProt Q3BS04
α-L-arabinofuranosidase 3 / β-xylosidase (Abf3), EC 3.2.1.37, 3.2.1.55 - Talaromyces purpureogenus MYA-38; GenBank ACP50519.2; UniProt C3W4Y2